# Aminoacyl-tRNA biosynthesis - Ralstonia pseudosolanacearum GMI1000
KEGG pathway rso00970
Organism: Ralstonia pseudosolanacearum GMI1000 (Prokaryotes > Bacteria > Betaproteobacteria > Ralstonia)
Derived from the reference map by orthology, which does not show that the pathway is active here.
Class: Genetic Information Processing > Translation

[Reactions]
L-Tyrosine => L-Tyrosyl-tRNA(Tyr). ATP + L-Tyrosine + tRNA(Tyr) <=> AMP + Diphosphate + L-Tyrosyl-tRNA(Tyr) (R02918, EC 6.1.1.1). Catalysed by tyrosyl-tRNA synthetase: tyrS (RSc0496).
L-Alanine => L-Alanyl-tRNA. ATP + L-Alanine + tRNA(Ala) <=> AMP + Diphosphate + L-Alanyl-tRNA (R03038, EC 6.1.1.7). Catalysed by alanyl-tRNA synthetase: alaS (RSc0797).
L-Arginine => L-Arginyl-tRNA(Arg). ATP + L-Arginine + tRNA(Arg) <=> AMP + Diphosphate + L-Arginyl-tRNA(Arg) (R03646, EC 6.1.1.19). Catalysed by arginyl-tRNA synthetase: argS (RSc0287).
L-Asparaginyl-tRNA(Asn) => L-Aspartyl-tRNA(Asn). L-Asparaginyl-tRNA(Asn) + L-Glutamate + Orthophosphate + ADP <=> L-Aspartyl-tRNA(Asn) + L-Glutamine + ATP + H2O (R04212, EC 6.3.5.6). Catalysed by aspartyl-tRNA(Asn)/glutamyl-tRNA(Gln) amidotransferase subunit A: gatA (RSc0057), RSc0589; aspartyl-tRNA(Asn)/glutamyl-tRNA(Gln) amidotransferase subunit B: gatB (RSc0054); aspartyl-tRNA(Asn)/glutamyl-tRNA(Gln) amidotransferase subunit C: gatC (RSc0058).
L-Cysteine => L-Cysteinyl-tRNA(Cys). ATP + L-Cysteine + tRNA(Cys) <=> AMP + Diphosphate + L-Cysteinyl-tRNA(Cys) (R03650, EC 6.1.1.16). Catalysed by cysteinyl-tRNA synthetase: cysS (RSc1167); cysteinyl-tRNA synthetase, unknown class: RSc2241.
L-Glutamine => Glutaminyl-tRNA. ATP + L-Glutamine + tRNA(Gln) <=> AMP + Diphosphate + Glutaminyl-tRNA (R03652, EC 6.1.1.18). Catalysed by glutaminyl-tRNA synthetase: glnS (RSc0791).
Glutaminyl-tRNA => L-Glutamyl-tRNA(Gln). Glutaminyl-tRNA + L-Glutamate + Orthophosphate + ADP <=> L-Glutamyl-tRNA(Gln) + L-Glutamine + ATP + H2O (R03905, EC 6.3.5.7). Catalysed by aspartyl-tRNA(Asn)/glutamyl-tRNA(Gln) amidotransferase subunit A: gatA, RSc0589; aspartyl-tRNA(Asn)/glutamyl-tRNA(Gln) amidotransferase subunit B: gatB; aspartyl-tRNA(Asn)/glutamyl-tRNA(Gln) amidotransferase subunit C: gatC.
Glycine => Glycyl-tRNA(Gly). ATP + Glycine + tRNA(Gly) <=> AMP + Diphosphate + Glycyl-tRNA(Gly) (R03654, EC 6.1.1.14). Catalysed by glycyl-tRNA synthetase alpha chain: glyQ (RSc0526); glycyl-tRNA synthetase beta chain: glyS (RSc0524).
L-Histidine => L-Histidyl-tRNA(His). ATP + L-Histidine + tRNA(His) <=> AMP + Diphosphate + L-Histidyl-tRNA(His) (R03655, EC 6.1.1.21). Catalysed by histidyl-tRNA synthetase: hisS (RSc1216).
L-Isoleucine => L-Isoleucyl-tRNA(Ile). ATP + L-Isoleucine + tRNA(Ile) <=> AMP + Diphosphate + L-Isoleucyl-tRNA(Ile) (R03656, EC 6.1.1.5). Catalysed by isoleucyl-tRNA synthetase: ileS (RSc2458).
L-Leucine => L-Leucyl-tRNA. ATP + L-Leucine + tRNA(Leu) <=> AMP + Diphosphate + L-Leucyl-tRNA (R03657, EC 6.1.1.4). Catalysed by leucyl-tRNA synthetase: leuS (RSc2744).
L-Lysine => L-Lysyl-tRNA. ATP + L-Lysine + tRNA(Lys) <=> AMP + Diphosphate + L-Lysyl-tRNA (R03658, EC 6.1.1.6). Catalysed by lysyl-tRNA synthetase, class II: lysS (RSc1028).
L-Methionine => L-Methionyl-tRNA. ATP + L-Methionine + tRNA(Met) <=> AMP + Diphosphate + L-Methionyl-tRNA (R03659, EC 6.1.1.10). Catalysed by methionyl-tRNA synthetase: metG2 (RSc1818), metG1 (RSc2381), RSp1438.
L-Methionyl-tRNA + 10-Formyltetrahydrofolate <=> Tetrahydrofolate + N-Formylmethionyl-tRNA (R03940, EC 2.1.2.9). Catalysed by methionyl-tRNA formyltransferase: fmt (RSc0072), pmrIa (RSc1320).
L-Phenylalanine => L-Phenylalanyl-tRNA(Phe). ATP + L-Phenylalanine + tRNA(Phe) <=> AMP + Diphosphate + L-Phenylalanyl-tRNA(Phe) (R03660, EC 6.1.1.20). Catalysed by phenylalanyl-tRNA synthetase alpha chain: pheS (RSc1581); phenylalanyl-tRNA synthetase beta chain: pheT (RSc1582).
L-Proline => L-Prolyl-tRNA(Pro). ATP + L-Proline + tRNA(Pro) <=> AMP + Diphosphate + L-Prolyl-tRNA(Pro) (R03661, EC 6.1.1.15). Catalysed by prolyl-tRNA synthetase: proS (RSc2816).
L-Serine => L-Seryl-tRNA(Ser). ATP + L-Serine + tRNA(Ser) <=> AMP + Diphosphate + L-Seryl-tRNA(Ser) (R03662, EC 6.1.1.11). Catalysed by seryl-tRNA synthetase: serS (RSc2337).
L-Threonine => L-Threonyl-tRNA(Thr). ATP + L-Threonine + tRNA(Thr) <=> AMP + Diphosphate + L-Threonyl-tRNA(Thr) (R03663, EC 6.1.1.3). Catalysed by threonyl-tRNA synthetase: thrS (RSc1577).
L-Tryptophan => L-Tryptophanyl-tRNA(Trp). ATP + L-Tryptophan + tRNA(Trp) <=> AMP + Diphosphate + L-Tryptophanyl-tRNA(Trp) (R03664, EC 6.1.1.2). Catalysed by tryptophanyl-tRNA synthetase: trpS (RSc1143).
L-Valine => L-Valyl-tRNA(Val). ATP + L-Valine + tRNA(Val) <=> AMP + Diphosphate + L-Valyl-tRNA(Val) (R03665, EC 6.1.1.9). Catalysed by valyl-tRNA synthetase: valS (RSc2236).
L-Aspartate => L-Aspartyl-tRNA(Asp). tRNA(Asp) + L-Aspartate + ATP <=> L-Aspartyl-tRNA(Asp) + Diphosphate + AMP (R05577, EC 6.1.1.12). Catalysed by aspartyl-tRNA synthetase: aspS (RSc0466).
L-Glutamate => L-Glutamyl-tRNA(Glu). tRNA(Glu) + L-Glutamate + ATP <=> L-Glutamyl-tRNA(Glu) + Diphosphate + AMP (R05578, EC 6.1.1.17). Catalysed by glutamyl-tRNA synthetase: gltX (RSc1179).
L-Serine => L-Seryl-tRNA(Sec). ATP + L-Serine + tRNA(Sec) <=> AMP + Diphosphate + L-Seryl-tRNA(Sec) (R08218, EC 6.1.1.11). Catalysed by seryl-tRNA synthetase: serS.

[Other genes on the map]
tRNA-alaX1 (tRNA-Ala-1): tRNA-Ala [K14218]
tRNA-alaX2 (tRNA-Ala-2): tRNA-Ala [K14218]
tRNA-alaT (tRNA-Ala-3): tRNA-Ala [K14218]
tRNA-Ala_CGC (tRNA-Ala-6): tRNA-Ala [K14218]
tRNA-RS05382 (tRNA-Ala-7): tRNA-Ala [K14218]
tRNA-alaU1 (tRNA-Ala-4): tRNA-Ala [K14218]
tRNA-ileV (tRNA-Ile-3): tRNA-Ile [K14218]
tRNA-argQ (tRNA-Arg-3): tRNA-Arg [K14219]
tRNA-argX (tRNA-Arg-4): tRNA-Arg [K14219]
tRNA-argW (tRNA-Arg-1): tRNA-Arg [K14219]
tRNA-argU (tRNA-Arg-2): tRNA-Arg [K14219]
tRNA-asnT (tRNA-Asn): tRNA-Asn [K14220]
tRNA-aspU (tRNA-Asp-1): tRNA-Asp [K14221]
tRNA-aspV (tRNA-Asp-2): tRNA-Asp [K14221]
tRNA-aspT (tRNA-Asp-3): tRNA-Asp [K14221]
tRNA-cysT (tRNA-Cys-2): tRNA-Cys [K14222]
tRNA-Cys_GCA (tRNA-Cys-1): tRNA-Cys [K14222]
tRNA-glnX (tRNA-Gln): tRNA-Gln [K14223]
tRNA-gltT (tRNA-Glu-1): tRNA-Glu [K14224]
tRNA-gltU (tRNA-Glu-2): tRNA-Glu [K14224]
tRNA-glyW (tRNA-Gly-2): tRNA-Gly [K14225]
tRNA-glyV (tRNA-Gly-3): tRNA-Gly [K14225]
tRNA-glyU (tRNA-Gly-1): tRNA-Gly [K14225]
tRNA-glyT (tRNA-Gly-4): tRNA-Gly [K14225]
tRNA-hisR (tRNA-His): tRNA-His [K14226]
tRNA-ileT (tRNA-Ile-2): tRNA-Ile [K14227]
tRNA-alaU2 (tRNA-Ala-5): tRNA-Ala [K14227]
tRNA-ileU (tRNA-Ile-4): tRNA-Ile [K14227]
tRNA-ileV (tRNA-Ile-1): tRNA-Ile [K14227]
tRNA-leuQ (tRNA-Leu-6): tRNA-Leu [K14228]
tRNA-leuU (tRNA-Leu-4): tRNA-Leu [K14228]
tRNA-leuW (tRNA-Leu-3): tRNA-Leu [K14228]
tRNA-leuX (tRNA-Leu-5): tRNA-Leu [K14228]
tRNA-leuZ (tRNA-Leu-1): tRNA-Leu [K14228]
tRNA-leuP (tRNA-Leu-2): tRNA-Leu [K14228]
tRNA-lysQ (tRNA-Lys-1): tRNA-Lys [K14229]
tRNA-Lys_CTT (tRNA-Lys-2): tRNA-Lys [K14229]
tRNA-metW (tRNA-Met-1): tRNA-Met [K14230]
tRNA-metV (tRNA-Met-2): tRNA-Met [K14230]
tRNA-metU (tRNA-Met-3): tRNA-Met [K14230]
tRNA-metT (tRNA-Met-4): tRNA-Met [K14230]
tRNA-pheU (tRNA-Phe): tRNA-Phe [K14231]
tRNA-proM (tRNA-Pro-1): tRNA-Pro [K14232]
tRNA-proL (tRNA-Pro-2): tRNA-Pro [K14232]
tRNA-proK (tRNA-Pro-3): tRNA-Pro [K14232]
tRNA-serV (tRNA-Ser-1): tRNA-Ser [K14233]
tRNA-serW (tRNA-Ser-2): tRNA-Ser [K14233]
tRNA-serT (tRNA-Ser-3): tRNA-Ser [K14233]
tRNA-serU (tRNA-Ser-4): tRNA-Ser [K14233]
tRNA-thrU (tRNA-Thr-2): tRNA-Thr [K14234]
tRNA-thrW (tRNA-Thr-1): tRNA-Thr [K14234]
tRNA-thrT (tRNA-Thr-3): tRNA-Thr [K14234]
tRNA-trpT (tRNA-Trp): tRNA-Trp [K14235]
tRNA-tyrU (tRNA-Tyr): tRNA-Tyr [K14236]
tRNA-valT (tRNA-Val-1): tRNA-Val [K14237]
tRNA-valV: transfer RNA-typeVal,AnticodonGAC [K14237]
tRNA-val_CAC (tRNA-Val-2): tRNA-Val [K14237]
